Histidine metabolism - Marinilactibacillus sp. 15R
KEGG pathway marr00340
Organism: Marinilactibacillus sp. 15R (Prokaryotes > Bacteria > Bacilli > Marinilactibacillus)
Genes are placed on KEGG's reference pathway by orthology. The organism may not use every step.
Class: Metabolism > Amino acid metabolism

Histidine biosynthesis, PRPP => histidine (module M00026, complete in this genome)
1. 5-Phospho-alpha-D-ribose 1-diphosphate <=> 1-(5-Phospho-D-ribosyl)-ATP. 1-(5-Phospho-D-ribosyl)-ATP + Diphosphate <=> ATP + 5-Phospho-alpha-D-ribose 1-diphosphate (R01071, EC 2.4.2.17). Catalysed by ATP phosphoribosyltransferase: BKP56_06540.
2. 1-(5-Phospho-D-ribosyl)-ATP => Phosphoribosyl-AMP. 1-(5-Phospho-D-ribosyl)-ATP + H2O <=> Phosphoribosyl-AMP + Diphosphate (R04035, EC 3.6.1.31). Catalysed by phosphoribosyl-AMP cyclohydrolase / phosphoribosyl-ATP pyrophosphohydrolase: BKP56_06505.
3. Phosphoribosyl-AMP => 5-(5-Phospho-D-ribosylaminoformimino)-1-(5-phosphoribosyl)-imidazole-4-carboxamide. Phosphoribosyl-AMP + H2O <=> 5-(5-Phospho-D-ribosylaminoformimino)-1-(5-phosphoribosyl)-imidazole-4-carboxamide (R04037, EC 3.5.4.19). Catalysed by phosphoribosyl-AMP cyclohydrolase / phosphoribosyl-ATP pyrophosphohydrolase: BKP56_06505.
4. 5-(5-Phospho-D-ribosylaminoformimino)-1-(5-phosphoribosyl)-imidazole-4-carboxamide <=> N-(5'-Phospho-D-1'-ribulosylformimino)-5-amino-1-(5''-phospho-D-ribosyl)-4-imidazolecarboxamide (R04640, EC 5.3.1.16). Catalysed by phosphoribosylformimino-5-aminoimidazole carboxamide ribotide isomerase: BKP56_06515.
5. N-(5'-Phospho-D-1'-ribulosylformimino)-5-amino-1-(5''-phospho-D-ribosyl)-4-imidazolecarboxamide => D-erythro-1-(Imidazol-4-yl)glycerol 3-phosphate. N-(5'-Phospho-D-1'-ribulosylformimino)-5-amino-1-(5''-phospho-D-ribosyl)-4-imidazolecarboxamide + L-Glutamine <=> D-erythro-1-(Imidazol-4-yl)glycerol 3-phosphate + 1-(5'-Phosphoribosyl)-5-amino-4-imidazolecarboxamide + L-Glutamate (R04558, EC 4.3.2.10). Catalysed by imidazole glycerol-phosphate synthase subunit HisF: BKP56_06510; imidazole glycerol-phosphate synthase subunit HisH: BKP56_06520.
6. D-erythro-1-(Imidazol-4-yl)glycerol 3-phosphate => 3-(Imidazol-4-yl)-2-oxopropyl phosphate. D-erythro-1-(Imidazol-4-yl)glycerol 3-phosphate <=> 3-(Imidazol-4-yl)-2-oxopropyl phosphate + H2O (R03457, EC 4.2.1.19). Catalysed by imidazoleglycerol-phosphate dehydratase: BKP56_06525.
7. 3-(Imidazol-4-yl)-2-oxopropyl phosphate <=> L-Histidinol phosphate. L-Histidinol phosphate + 2-Oxoglutarate <=> 3-(Imidazol-4-yl)-2-oxopropyl phosphate + L-Glutamate (R03243, EC 2.6.1.9). Catalysed by histidinol-phosphate aminotransferase: BKP56_06530.
8. L-Histidinol phosphate => L-Histidinol. L-Histidinol phosphate + H2O <=> L-Histidinol + Orthophosphate (R03013, EC 3.1.3.15). Catalysed by histidinol-phosphatase (PHP family): BKP56_06550.
9. L-Histidinol => L-Histidinal. L-Histidinol + NAD+ <=> L-Histidinal + NADH + H+ (R03012, EC 1.1.1.23). Catalysed by histidinol dehydrogenase: BKP56_06535.
10. L-Histidinal => L-Histidine. L-Histidinal + H2O + NAD+ <=> L-Histidine + NADH + H+ (R01163, EC 1.1.1.23). Catalysed by histidinol dehydrogenase: BKP56_06535.

Further reactions
Imidazole-4-acetaldehyde => Imidazole-4-acetate. Imidazole-4-acetaldehyde + NAD+ + H2O <=> Imidazole-4-acetate + NADH + H+ (R04065, EC 1.2.1.3). Catalysed by aldehyde dehydrogenase (NAD+): BKP56_01095, BKP56_03800.

Modules complete in this genome
Histidine biosynthesis, PRPP => histidine (M00026)
